Organism: Phyllostachys heterocycla
Source: PlantRegMap
Method: promoter motif matches that lie in conserved elements or pass the FunTFBS conservation filter

Targets with a functional binding site (FunTFBS) (3):
PH01002861G0090, PH01000286G0640, PH01000706G0410

Targets with a motif in a conserved element (13):
PH01000892G0640, PH01000107G0110, PH01000853G0140, PH01003971G0130, PH01000782G0550, PH01001459G0090, PH01000836G0310, PH01000066G0670, PH01000870G0140, PH01002057G0210, PH01002393G0210, PH01000018G1920, PH01001777G0070

Regulon: PH01000684G0090 targets
